Pathway: One carbon pool by folate - Rhodococcus koreensis
KEGG pathway rko00670
Organism: Rhodococcus koreensis (Prokaryotes > Bacteria > Actinomycetota > Rhodococcus)
Derived from the reference map by orthology, which does not show that the pathway is active here.
Class: Metabolism > Metabolism of cofactors and vitamins

[Betaine biosynthesis, choline => betaine (module M00555, complete in this genome)]
Step 1: Choline => Betaine aldehyde. Choline + Oxygen <=> Betaine aldehyde + Hydrogen peroxide (R01022, EC 1.1.3.17). Catalysed by choline oxidase: JWS14_09255, JWS14_09600.
Step 2: Betaine aldehyde => Betaine. Betaine aldehyde + NAD+ + H2O <=> Betaine + NADH + 2 H+ (R02565, EC 1.2.1.8). Catalysed by betaine-aldehyde dehydrogenase: JWS14_09265, JWS14_09610, JWS14_10765, JWS14_14905, JWS14_24170, JWS14_24810, JWS14_38360, JWS14_42715, JWS14_45165. Alternatively: Betaine aldehyde + NADP+ + H2O <=> Betaine + NADPH + 2 H+ (R02566, EC 1.2.1.8). Catalysed by betaine-aldehyde dehydrogenase: JWS14_09265, JWS14_09610, JWS14_10765, JWS14_14905, JWS14_24170, JWS14_24810, JWS14_38360, JWS14_42715, JWS14_45165. Alternatively: Betaine aldehyde + Oxygen + H2O <=> Betaine + Hydrogen peroxide (R08211, EC 1.1.3.17). Catalysed by choline oxidase: JWS14_09255, JWS14_09600.

[Methionine degradation (module M00035, complete in this genome)]
Step 1: L-Methionine => S-Adenosyl-L-methionine. Orthophosphate + Diphosphate + S-Adenosyl-L-methionine <=> ATP + L-Methionine + H2O (R00177, EC 2.5.1.6). Catalysed by S-adenosylmethionine synthetase: JWS14_37470.
Step 2: S-Adenosyl-L-methionine => S-Adenosyl-L-homocysteine. S-Adenosyl-L-methionine + DNA cytosine <=> S-Adenosyl-L-homocysteine + 5-Methylcytosine in DNA (R04858, EC 2.1.1.37). Catalysed by DNA (cytosine-5)-methyltransferase 1: dcm (JWS14_22645).
Step 3: S-Adenosyl-L-homocysteine => L-Homocysteine. S-Adenosyl-L-homocysteine + H2O <=> Adenosine + L-Homocysteine (R00192, EC 3.13.2.1). Catalysed by adenosylhomocysteinase: JWS14_34375.
Step 4: L-Serine + L-Homocysteine => L-Cystathionine. L-Serine + L-Homocysteine <=> L-Cystathionine + H2O (R01290, EC 4.2.1.22). Catalysed by cystathionine beta-synthase: JWS14_03585, JWS14_31945.

[C1-unit interconversion, prokaryotes (module M00140, partly present)]
Step 1: Tetrahydrofolate <=> 5,10-Methylenetetrahydrofolate. 5,10-Methylenetetrahydrofolate + Glycine + H2O <=> Tetrahydrofolate + L-Serine (R00945, EC 2.1.2.1). Catalysed by glycine hydroxymethyltransferase: JWS14_09315, JWS14_15255, JWS14_16780, JWS14_32030, JWS14_48115.
Step 2: 5,10-Methylenetetrahydrofolate <=> 5,10-Methenyltetrahydrofolate. 5,10-Methylenetetrahydrofolate + NADP+ <=> 5,10-Methenyltetrahydrofolate + NADPH (R01220, EC 1.5.1.5). Catalysed by methylenetetrahydrofolate dehydrogenase (NADP+) / methenyltetrahydrofolate cyclohydrolase: JWS14_16690, JWS14_16750, JWS14_33920, JWS14_41745.
Step 3: 5,10-Methenyltetrahydrofolate <=> 10-Formyltetrahydrofolate. 5,10-Methenyltetrahydrofolate + H2O <=> 10-Formyltetrahydrofolate + H+ (R01655, EC 3.5.4.9). Catalysed by methylenetetrahydrofolate dehydrogenase (NADP+) / methenyltetrahydrofolate cyclohydrolase: JWS14_16690, JWS14_16750, JWS14_33920, JWS14_41745; methenyltetrahydrofolate cyclohydrolase: JWS14_16745.
Step 4: 10-Formyltetrahydrofolate <=> Tetrahydrofolate. Reaction R00943. No gene is listed for this step.

[Further reactions]
- L-Cystathionine => L-Cysteine. L-Cystathionine + H2O <=> L-Cysteine + Ammonia + 2-Oxobutanoate (R01001, EC 4.4.1.1). Catalysed by cystathionine gamma-lyase: JWS14_35275.
- Tetrahydrofolate + N,N-Dimethylglycine => 5,10-Methylenetetrahydrofolate + Sarcosine. N,N-Dimethylglycine + Tetrahydrofolate + Oxygen <=> Sarcosine + 5,10-Methylenetetrahydrofolate + Hydrogen peroxide (R01564, EC 1.5.3.10). Catalysed by dimethylglycine oxidase: JWS14_09300, JWS14_16740.
- 5-Methyltetrahydrofolate <=> Tetrahydrofolate. 5-Methyltetrahydrofolate + L-Homocysteine <=> Tetrahydrofolate + L-Methionine (R00946, EC 2.1.1.13). Catalysed by 5-methyltetrahydrofolate--homocysteine methyltransferase: metH (JWS14_04505).
- Tetrahydrofolate <=> 5,10-Methylenetetrahydrofolate. [Protein]-S8-aminomethyldihydrolipoyllysine + Tetrahydrofolate <=> Dihydrolipoylprotein + 5,10-Methylenetetrahydrofolate + Ammonia (R04125, EC 2.1.2.10). Catalysed by glycine cleavage system T protein (aminomethyltransferase): gcvT (JWS14_05960), gcvT (JWS14_15245).
- 5,10-Methylenetetrahydrofolate <=> Dihydrofolate. dUMP + 5,10-Methylenetetrahydrofolate <=> Dihydrofolate + dTMP (R02101, EC 2.1.1.45). Catalysed by thymidylate synthase: JWS14_11720.
- Dihydrofolate <=> Tetrahydrofolate. Tetrahydrofolate + NAD+ <=> Dihydrofolate + NADH + H+ (R00936, EC 1.5.1.3). Catalysed by dihydrofolate reductase: JWS14_11725.
- Dihydrofolate <=> Tetrahydrofolate. Tetrahydrofolate + NADP+ <=> Dihydrofolate + NADPH + H+ (R00939, EC 1.5.1.3). Catalysed by dihydrofolate reductase: JWS14_11725.
- 5,10-Methylenetetrahydrofolate <=> Tetrahydrofolate. 5,10-Methylenetetrahydrofolate + dUMP + NADPH + H+ <=> Tetrahydrofolate + dTMP + NADP+ (R06613, EC 2.1.1.148). Catalysed by thymidylate synthase (FAD): JWS14_36395.
- 5,10-Methylenetetrahydrofolate => 5-Methyltetrahydrofolate. 5-Methyltetrahydrofolate + NAD+ <=> 5,10-Methylenetetrahydrofolate + NADH + H+ (R07168, EC 1.5.1.54). Catalysed by methylenetetrahydrofolate reductase (NADH): metF (JWS14_05740).
- 5,10-Methenyltetrahydrofolate => Folinic acid. Folinic acid <=> 5,10-Methenyltetrahydrofolate + H2O (R02300, EC 2.1.2.10). Catalysed by glycine cleavage system T protein (aminomethyltransferase): gcvT.
- Folinic acid => 5,10-Methenyltetrahydrofolate. ATP + Folinic acid + H+ <=> ADP + Orthophosphate + 5,10-Methenyltetrahydrofolate (R02301, EC 6.3.3.2). Catalysed by 5-formyltetrahydrofolate cyclo-ligase: JWS14_16770, JWS14_30840.
- 5,10-Methenyltetrahydrofolate => Tetrahydrofolate. 5'-Phosphoribosylglycinamide + 5,10-Methenyltetrahydrofolate + H2O <=> 5'-Phosphoribosyl-N-formylglycinamide + Tetrahydrofolate (R04326, EC 2.1.2.2). Catalysed by phosphoribosylglycinamide formyltransferase 1: JWS14_30590.
- 10-Formyltetrahydrofolate => Tetrahydrofolate. 10-Formyltetrahydrofolate + H2O <=> Formate + Tetrahydrofolate (R00944, EC 3.5.1.10). Catalysed by formyltetrahydrofolate deformylase: purU (JWS14_09305), purU (JWS14_10705), purU (JWS14_16760), purU (JWS14_41750).
- 10-Formyltetrahydrofolate <=> Tetrahydrofolate. 10-Formyltetrahydrofolate + 5'-Phosphoribosylglycinamide <=> Tetrahydrofolate + 5'-Phosphoribosyl-N-formylglycinamide (R04325, EC 2.1.2.2). Catalysed by phosphoribosylglycinamide formyltransferase 1: JWS14_30590.
- 10-Formyltetrahydrofolate <=> Tetrahydrofolate. 10-Formyltetrahydrofolate + 1-(5'-Phosphoribosyl)-5-amino-4-imidazolecarboxamide <=> Tetrahydrofolate + 1-(5'-Phosphoribosyl)-5-formamido-4-imidazolecarboxamide (R04560, EC 2.1.2.3). Catalysed by phosphoribosylaminoimidazolecarboxamide formyltransferase / IMP cyclohydrolase: purH (JWS14_30595).
- Folate => Tetrahydrofolate. Tetrahydrofolate + 2 NAD+ <=> Folate + 2 NADH + 2 H+ (R00937, EC 1.5.1.3). Catalysed by dihydrofolate reductase: JWS14_11725.
- Folate => Tetrahydrofolate. Tetrahydrofolate + 2 NADP+ <=> Folate + 2 NADPH + 2 H+ (R00940, EC 1.5.1.3). Catalysed by dihydrofolate reductase: JWS14_11725.
- Folate <=> Dihydrofolate. Dihydrofolate + NAD+ <=> Folate + NADH + H+ (R02235, EC 1.5.1.3). Catalysed by dihydrofolate reductase: JWS14_11725.
- Folate <=> Dihydrofolate. Dihydrofolate + NADP+ <=> Folate + NADPH + H+ (R02236, EC 1.5.1.3). Catalysed by dihydrofolate reductase: JWS14_11725.

[Other genes on the map]
- gcvP (JWS14_04715): aminomethyl-transferring glycine dehydrogenase [K00281; EC 1.4.4.2]
- gcvP (JWS14_15240): aminomethyl-transferring glycine dehydrogenase [K00281; EC 1.4.4.2]
- lpdA (JWS14_03745): dihydrolipoyl dehydrogenase [K00382; EC 1.8.1.4]
- lpdA (JWS14_11195): dihydrolipoyl dehydrogenase [K00382; EC 1.8.1.4]
- lpdA (JWS14_15230): dihydrolipoyl dehydrogenase [K00382; EC 1.8.1.4]
- lpdA (JWS14_16905): dihydrolipoyl dehydrogenase [K00382; EC 1.8.1.4]
- lpdA (JWS14_17580): dihydrolipoyl dehydrogenase [K00382; EC 1.8.1.4]
- lpdA (JWS14_28915): dihydrolipoyl dehydrogenase [K00382; EC 1.8.1.4]
- lpdA (JWS14_42325): dihydrolipoyl dehydrogenase [K00382; EC 1.8.1.4]
- gcvH (JWS14_04740): glycine cleavage system protein GcvH [K02437]
- JWS14_09350: glycine cleavage system protein H [K02437]
- gcvH (JWS14_15250): glycine cleavage system protein GcvH [K02437]

[Modules complete in this genome]
- Methionine degradation (M00035)
- Cysteine biosynthesis, homocysteine + serine => cysteine (M00338)
- Betaine biosynthesis, choline => betaine (M00555)
- Glycine cleavage system (M00621)
